Organism: Dyadobacter jejuensis. Proteins placed by automatic annotation (unreviewed entries).

Sub-pathway: D-ribose 5-phosphate from D-ribulose 5-phosphate (non-oxidative stage)
Step 1 of 1: ribose-5-phosphate isomerase (EC 5.3.1.6). Genes: rpiA (CLV98_104327, A0A316B783)
  aldehydo-D-ribose 5-phosphate = D-ribulose 5-phosphate [RHEA:14657]

Sub-pathway: D-glyceraldehyde 3-phosphate and beta-D-fructose 6-phosphate from D-ribose 5-phosphate and D-xylulose 5-phosphate (non-oxidative stage)
Step 2 of 3: transaldolase (EC 2.2.1.2). Genes: tal (CLV98_107201, A0A316AIF9)
  D-sedoheptulose 7-phosphate + D-glyceraldehyde 3-phosphate = D-erythrose 4-phosphate + beta-D-fructose 6-phosphate [RHEA:17053]

Sub-pathway: D-ribulose 5-phosphate from D-glucose 6-phosphate (oxidative stage)
Step 1 of 3: glucose-6-phosphate dehydrogenase (NADP(+)) (EC 1.1.1.49); glucose-6-phosphate dehydrogenase [NAD(P)(+)] (EC 1.1.1.363). Genes: zwf (CLV98_104339, A0A316AMG4)
  D-glucose 6-phosphate + NADP(+) = 6-phospho-D-glucono-1,5-lactone + NADPH + H(+) [RHEA:15841]
Step 2 of 3: 6-phosphogluconolactonase (EC 3.1.1.31). Genes: pgl (CLV98_104340, A0A316ANV8)
  6-phospho-D-glucono-1,5-lactone + H2O = 6-phospho-D-gluconate + H(+) [RHEA:12556]
Step 3 of 3: phosphogluconate dehydrogenase (NADP(+)-dependent, decarboxylating) (EC 1.1.1.44). Genes: CLV98_104338 (A0A316AM21)
  6-phospho-D-gluconate + NADP(+) = D-ribulose 5-phosphate + CO2 + NADPH [RHEA:10116]

Pathway: pentose phosphate pathway (carbohydrate degradation) in Dyadobacter jejuensis.
